# Efferocytosis - Brevundimonas pondensis
KEGG pathway bpon04148
Organism: Brevundimonas pondensis (Prokaryotes > Bacteria > Alphaproteobacteria > Brevundimonas)
Projected from a reference pathway through KEGG orthologs, so not all of it need apply to this organism.
Class: Cellular Processes > Transport and catabolism

## Genes
* IFE19_14505: type III PLP-dependent enzyme [K01581; EC 4.1.1.17]
* petA (IFE19_05165): ubiquinol-cytochrome c reductase iron-sulfur subunit [K00411; EC 7.1.1.8]
* petA (IFE19_11070): ubiquinol-cytochrome c reductase iron-sulfur subunit [K00411; EC 7.1.1.8]
